A KEGG organism pathway
Organism: Intestinimonas butyriciproducens (Prokaryotes > Bacteria > Clostridia > Intestinimonas)
The steps and any description are KEGG's general ones. This genome's genes are matched to them by orthology.

Reaction sequence 1
Step 1: Acetyl-CoA <=> Acetyl phosphate. Acetyl-CoA + Orthophosphate <=> CoA + Acetyl phosphate (R00230, EC 2.3.1.8). Catalysed by phosphate acetyltransferase: IB211_00212; putative phosphotransacetylase: IB211_02001c, IB211_02635c.
Step 2: Acetyl phosphate <=> Acetate. ATP + Acetate <=> ADP + Acetyl phosphate (R00315, EC 2.7.2.1). Catalysed by acetate kinase: IB211_01052c.

Further reactions
* Acetyl-CoA => Malonyl-CoA. ATP + Acetyl-CoA + HCO3- <=> ADP + Orthophosphate + Malonyl-CoA (R00742, EC 6.4.1.2). Catalysed by acetyl-CoA carboxylase, biotin carboxylase subunit: IB211_02327c; acetyl-CoA carboxylase carboxyl transferase subunit alpha: IB211_02325c; acetyl-CoA carboxylase carboxyl transferase subunit beta: IB211_02326c; acetyl-CoA carboxylase biotin carboxyl carrier protein: IB211_02328c.
* (S)-Methylmalonyl-CoA => (R)-Methylmalonyl-CoA. (R)-Methylmalonyl-CoA <=> (S)-Methylmalonyl-CoA (R02765, EC 5.1.99.1). Catalysed by methylmalonyl-CoA/ethylmalonyl-CoA epimerase: IB211_02984c, IB211_00599c.
* (R)-Methylmalonyl-CoA <=> Succinyl-CoA (R00833, EC 5.4.99.2). Catalysed by methylmalonyl-CoA mutase: IB211_00593c, IB211_00594c.
* Fumarate <=> (S)-Malate. (S)-Malate <=> Fumarate + H2O (R01082, EC 4.2.1.2). Catalysed by fumarate hydratase subunit alpha: IB211_03177c; fumarate hydratase subunit beta: IB211_03176c; fumarate hydratase, class II: IB211_00697c.
* 4-Hydroxybutyryl-CoA => Crotonoyl-CoA. 4-Hydroxybutyryl-CoA <=> Crotonoyl-CoA + H2O (R10782, EC 4.2.1.120). Catalysed by 4-hydroxybutyryl-CoA dehydratase / vinylacetyl-CoA-Delta-isomerase: IB211_01887c, IB211_00283.
* Acetoacetyl-CoA => Acetyl-CoA. 2 Acetyl-CoA <=> CoA + Acetoacetyl-CoA (R00238, EC 2.3.1.9). Catalysed by acetyl-CoA C-acetyltransferase: IB211_03338, IB211_00295, IB211_00601c.
* Acetyl-CoA => Pyruvate. 2 Reduced ferredoxin + Acetyl-CoA + CO2 + 2 H+ <=> 2 Oxidized ferredoxin + Pyruvate + CoA (R01196, EC 1.2.7.1). Catalysed by pyruvate ferredoxin oxidoreductase alpha subunit: IB211_00316c; pyruvate ferredoxin oxidoreductase beta subunit: IB211_00315c; pyruvate ferredoxin oxidoreductase delta subunit: IB211_00317c; pyruvate ferredoxin oxidoreductase gamma subunit: IB211_00318c; pyruvate-ferredoxin/flavodoxin oxidoreductase: IB211_00332c.
* Acetyl-CoA => Pyruvate. Pyruvate + CoA + Oxidized flavodoxin <=> Acetyl-CoA + CO2 + Reduced flavodoxin (R10866, EC 1.2.8.1). Catalysed by pyruvate-ferredoxin/flavodoxin oxidoreductase: IB211_00332c.
* Pyruvate => Phosphoenolpyruvate. ATP + Pyruvate + Orthophosphate <=> AMP + Phosphoenolpyruvate + Diphosphate (R00206, EC 2.7.9.1). Catalysed by pyruvate, orthophosphate dikinase: IB211_03246c.
* Pyruvate => Oxaloacetate. ATP + Pyruvate + HCO3- <=> ADP + Orthophosphate + Oxaloacetate (R00344, EC 6.4.1.1). Catalysed by pyruvate carboxylase: IB211_00758.
* 2-Oxoglutarate => Isocitrate. Isocitrate + NADP+ <=> 2-Oxoglutarate + CO2 + NADPH + H+ (R00267, EC 1.1.1.42). Catalysed by isocitrate dehydrogenase: IB211_00690c.
* Isocitrate => cis-Aconitate. Isocitrate <=> cis-Aconitate + H2O (R01900, EC 4.2.1.3). Catalysed by aconitate hydratase: IB211_01189c.
* cis-Aconitate => Citrate. Citrate <=> cis-Aconitate + H2O (R01325, EC 4.2.1.3). Catalysed by aconitate hydratase: IB211_01189c.
* Formate + Tetrahydrofolate => 10-Formyltetrahydrofolate. Tetrahydrofolate + Formate + ATP <=> ADP + Orthophosphate + 10-Formyltetrahydrofolate (R00943, EC 6.3.4.3). Catalysed by formate--tetrahydrofolate ligase: IB211_02286c.
* 10-Formyltetrahydrofolate => 5,10-Methenyltetrahydrofolate. 5,10-Methenyltetrahydrofolate + H2O <=> 10-Formyltetrahydrofolate + H+ (R01655, EC 3.5.4.9). Catalysed by methylenetetrahydrofolate dehydrogenase (NADP+) / methenyltetrahydrofolate cyclohydrolase: IB211_01493.
* 5,10-Methenyltetrahydrofolate => 5,10-Methylenetetrahydrofolate. 5,10-Methylenetetrahydrofolate + NADP+ <=> 5,10-Methenyltetrahydrofolate + NADPH (R01220, EC 1.5.1.5). Catalysed by methylenetetrahydrofolate dehydrogenase (NADP+) / methenyltetrahydrofolate cyclohydrolase: IB211_01493.
* 5,10-Methylenetetrahydrofolate => 5-Methyltetrahydrofolate. 5-Methyltetrahydrofolate + NAD+ <=> 5,10-Methylenetetrahydrofolate + NADH + H+ (R07168, EC 1.5.1.54). Catalysed by methylenetetrahydrofolate reductase (NADH): IB211_00200.

The pathway described above: Carbon fixation pathways in prokaryotes - Intestinimonas butyriciproducens
KEGG pathway ibu00720
Class: Metabolism > Energy metabolism

Carbon fixation is an important pathway for autotrophs living in various environments. Plants and cyanobacteria fix CO2 as organic compounds using solar energy mainly by the reductive pentose phosphate cycle (also called Calvin cycle, Calvin-Benson cycle, or Calvin-Benson-Bassham cycle). There are, at least, five additional carbon fixation pathways known to exist in autotrophic bacteria and archaea, which differ in reducing compounds, energy source, and oxygen sensitivity of enzymes. (i) The reductive citric acid cycle (Arnon-Buchanan cycle) is found in microaerophiles and anaerobes, such as green sulfur bacteria. In one complete turn of this cycle, four molecules of CO2 are fixed by the enzymes that are sensitive to oxygen, resulting in the production of one molecule of oxaloacetate, which is itself an intermediate of the cycle. (ii) The reductive acetyl-CoA pathway (Wood-Ljungdahl pathway) is found in strictly anaerobic bacteria and archaea (Proteobacteria, Planctomycetes, Spirochaetes, and Euryarchaeota), some of which are methane-forming. A bifunctional enzyme, carbon monoxide dehydrogenase/acetyl-CoA synthase, catalyzes the reactions from CO2 to CO and from CO2 to a methyl group, and then to generate acetyl-CoA. (iii) The 3-hydroxypropionate bicycle is found in some green non-sulphur bacteria of the family Chloroflexaceae. In one complete turn of this bicycle, three molecules of bicarbonate are converted into one molecule of pyruvate. In addition, this bicycle provides the secondary benefit of useful intermediates for biosynthesis: acetyl-CoA, glyoxylate, and succinyl-CoA. (iv) The hydroxypropionate-hydroxybutyrate cycle is found in aerobic Crenarchaeota, Acidianus, Metallosphaera, and Sulfolobales. Some of the intermediates and the carboxylation reactions are the same as in the 3-hydroxypropionate bicycle. One complete turn of this cycle generates two molecules of acetyl-CoA, one of which is reutilized in the the cycle and the other is removed for cell material biosynthesis. (v) The dicarboxylate-hydroxybutyrate cycle was named after its intermediates: succinate (a kind of dicarboxylate) and hydroxybutyrate. This cycle has been found only in Ignicoccus hospitals, a strictly anaerobic hyperthermophilic archaea. Recent genome study suggests that this cycle may exist in Desulfurococcales (to which Ignicoccus belongs) and Thermoproteales (a taxon close to the origin of archaea). The first half of the cycle, from acetyl-CoA to succinate-CoA, corresponds to the reductive citric acid cycle and the latter half of the cycle, from succinate-CoA to two molecules of acetyl-CoA, corresponds to the hydroxypropionate-hydroxybutyrate cycle.

Modules complete in this genome
* Phosphate acetyltransferase-acetate kinase pathway, acetyl-CoA => acetate (M00579)
